L-tryptophan biosynthesis in Gossypium klotzschianum

Class: Amino-acid biosynthesis. Proteins placed by automatic annotation (unreviewed entries).

Sub-pathway: L-tryptophan from chorismate
Step 4 of 5: indole-3-glycerol-phosphate synthase (EC 4.1.1.48). Genes: Goklo_023223 (A0A7J8TPV6)
  1-(2-carboxyphenylamino)-1-deoxy-D-ribulose 5-phosphate + H(+) = (1S,2R)-1-C-(indol-3-yl)glycerol 3-phosphate + CO2 + H2O [RHEA:23476]
Step 5 of 5: tryptophan synthase (EC 4.2.1.20). Genes: Goklo_014682 (A0A7J8U8U4), Goklo_020550 (A0A7J8US73), Goklo_000002 (A0A7J8W4N9)
  (1S,2R)-1-C-(indol-3-yl)glycerol 3-phosphate + L-serine = D-glyceraldehyde 3-phosphate + L-tryptophan + H2O [RHEA:10532]

Not placed at a step:
Other members. Genes: Goklo_022727 (A0A7J8TNE6), Goklo_012163 (A0A7J8VC39), Goklo_005362 (A0A7J8VRT9), Goklo_002899 (A0A7J8VUJ4)
